# Amino acid metabolism > biosynthesis > aspartate family > aspartate-derived amino acids > methionine > salvage pathway

Organism: Helianthus annuus
Source: MapMan bin assignment (PLAZA 5.0)

Amino acid metabolism > biosynthesis > aspartate family > aspartate-derived amino acids > methionine > salvage pathway > methylthioadenosine nucleosidase (MTN) (2):
HanXRQChr10g0294891 HanXRQChr11g0346651

Amino acid metabolism > biosynthesis > aspartate family > aspartate-derived amino acids > methionine > salvage pathway > methylthioribose kinase (MTK) (1):
HanXRQChr10g0296961

Amino acid metabolism > biosynthesis > aspartate family > aspartate-derived amino acids > methionine > salvage pathway > methylthioribose-1-phosphate isomerase (MTI) (1):
HanXRQChr01g0010261

Amino acid metabolism > biosynthesis > aspartate family > aspartate-derived amino acids > methionine > salvage pathway > trifunctional methylthioribulose-1-phosphate dehydratase/enolase/phosphatase (DEP) (3):
HanXRQChr09g0270181 HanXRQChr11g0328541 HanXRQChr12g0364161

Amino acid metabolism > biosynthesis > aspartate family > aspartate-derived amino acids > methionine > salvage pathway > acireductone dioxygenase (ARD) (1):
- HanXRQChr16g0513771

Identifier: 4.1.2.2.6.4
Parent bin: Amino acid metabolism > biosynthesis > aspartate family > aspartate-derived amino acids > methionine
Child terms with annotated genes: Amino acid metabolism > biosynthesis > aspartate family > aspartate-derived amino acids > methionine > salvage pathway > methylthioadenosine nucleosidase (MTN) (2); Amino acid metabolism > biosynthesis > aspartate family > aspartate-derived amino acids > methionine > salvage pathway > methylthioribose kinase (MTK) (1); Amino acid metabolism > biosynthesis > aspartate family > aspartate-derived amino acids > methionine > salvage pathway > methylthioribose-1-phosphate isomerase (MTI) (1); Amino acid metabolism > biosynthesis > aspartate family > aspartate-derived amino acids > methionine > salvage pathway > trifunctional methylthioribulose-1-phosphate dehydratase/enolase/phosphatase (DEP) (3); Amino acid metabolism > biosynthesis > aspartate family > aspartate-derived amino acids > methionine > salvage pathway > acireductone dioxygenase (ARD) (1)
